Cell wall organisation > cutin and suberin > biosynthesis regulation > regulatory protein (CFL)
Panicum hallii, MapMan bin assignment (PLAZA 5.0)

Identifier: 21.9.3.2
Parent bin: Cell wall organisation > cutin and suberin > biosynthesis regulation

Genes assigned to this bin (1):
- Pahal.1G246000
